Chromatin organisation > post-translational histone modification > histone arginine methylation > TDRD3-TOP3B methyl-arginine reader complex
Schrenkiella parvula, MapMan bin assignment (PLAZA 5.0)

Identifier: 12.3.4.3
Parent bin: Chromatin organisation > post-translational histone modification > histone arginine methylation
Child terms with annotated genes: Chromatin organisation > post-translational histone modification > histone arginine methylation > TDRD3-TOP3B methyl-arginine reader complex > reader component TDRD3 (1); Chromatin organisation > post-translational histone modification > histone arginine methylation > TDRD3-TOP3B methyl-arginine reader complex > topoisomerase component TOP3b (1)

Chromatin organisation > post-translational histone modification > histone arginine methylation > TDRD3-TOP3B methyl-arginine reader complex > reader component TDRD3 (1):
- Sp6g24430

Chromatin organisation > post-translational histone modification > histone arginine methylation > TDRD3-TOP3B methyl-arginine reader complex > topoisomerase component TOP3b (1):
- Sp4g14400
